MapMan bin: Protein biosynthesis > ribosome biogenesis > large ribosomal subunit (LSU) > LSU proteome > component eL39
Species: Cucumis sativus
Database: MapMan bin assignment (MapMan store resource 536)
Identifier: 17.1.2.1.41
Parent bin: Protein biosynthesis > ribosome biogenesis > large ribosomal subunit (LSU) > LSU proteome

Genes assigned to this bin (5):
- csav3_1g029590
- csav3_1g038440
- csav3_2g032350
- csav3_4g022130
- csav3_4g036790
